Entner-Doudoroff pathway in Tolypothrix sp. PCC 7601

Genome GCF_025677855.1 (Cyanobacteriota); 1 of 1 orthologous groups present.

- Eda, 2-keto-3-deoxy-6-phosphogluconate aldolase (COG0800; EC 4.1.2.14): HG267_RS00215 (WP_045874627.1, 220 aa)
